16S rRNA modification in Pseudocnuella soli 17J28-1

Genome GCF_004347775.1 (Bacteroidota); 10 of 16 orthologous groups present.

- RsmA, 16S rRNA A1518 and A1519 N6-dimethyltransferase RsmA/KsgA/DIM1 (COG0030; EC 2.1.1.182): EPD17_RS00640 (WP_132050899.1, 250 aa)
- RsmB, 16S rRNA C967 or C1407 C5-methylase, RsmB/RsmF family (COG0144; EC 2.1.1.176): EPD17_RS09930 (WP_240040585.1, 458 aa), EPD17_RS10365 (WP_132053969.1, 388 aa)
- RsmD, 16S rRNA G966 N2-methylase RsmD (COG0742; EC 2.1.1.171): EPD17_RS13580 (WP_132055020.1, 187 aa)
- RsmE, 16S rRNA U1498 N3-methylase RsmE (COG1385; EC 2.1.1.193): EPD17_RS07115 (WP_132052959.1, 232 aa)
- RsmG, 16S rRNA G527 N7-methylase RsmG (COG0357; EC 2.1.1.170): EPD17_RS18535 (WP_132055974.1, 215 aa)
- RmsH, 16S rRNA C1402 N4-methylase RsmH (COG0275; EC 2.1.1.199): EPD17_RS07235 (WP_132052999.1, 317 aa)
- RsmI, 16S rRNA C1402 (ribose-2'-O) methylase RsmI (COG0313; EC 2.1.1.198): EPD17_RS00050 (WP_132050716.1, 232 aa), EPD17_RS18470 (WP_240040670.1, 244 aa)
- RimM, 16S rRNA maturation factor RimM (COG0806): EPD17_RS19545 (WP_132056123.1, 172 aa)
- RsuA, 16S rRNA U516 or 23S rRNA U2605 pseudouridylate synthase RsuA (COG1187; EC 5.4.99.19): EPD17_RS07825 (WP_132053215.1, 203 aa), EPD17_RS19460 (WP_132056113.1, 305 aa)
- YbeY, 16S rRNA maturation RNase YbeY (COG0319): EPD17_RS02570 (WP_240040715.1, 117 aa)
Not found in this genome: RsmC (COG2813), IMP4 (COG2136), Nop10 (COG2260), Tsr3 (COG2042), GAR1 (COG3277), RlmE (COG0293)
